# Shmt1
Organism: Mus musculus (translated from human by orthology)
Evidence: text mining, prediction, high-throughput screens or automatic expansion of pathway diagrams; not curated as such by hand
Identifier: P50431
Protein name: Serine hydroxymethyltransferase, cytosolic

Text-mined or predicted regulation:
1. Transcription factors without a cited paper, each regulates transcription of Shmt1: E2f1 [ENCODE-proximal]; E2f4, Esr1, Ets1, Fos, Hnf4a, Stat1, Tfap2c [PAZAR, DoRothEA confidence D]; Satb1 [ReMap, DoRothEA confidence D]